A KEGG organism pathway
Organism: Bombus huntii (Hunt bumble bee) (Eukaryotes > Animals > Insects > Hymenoptera)
The steps and any description are KEGG's general ones. This genome's genes are matched to them by orthology.

[Interactions and regulation (reference wiring, genes placed by orthology)]
* por activates Wnt10 group (Wnt10, wg, 126864495 [WNT4], 126865959 [WNT5], 126869491 [WNT6], 126875236 [WNT11]).
* Wnt10 group activates fz2/fz and arr.
* arr binds fz2/fz.
* fz2/fz acts indirectly on dsh.
* dsh inhibits 126866102 [GSK3B].
* dsh binds CkIIalpha/CkIIbeta.
* 126866102 [GSK3B] inhibits 126872404 [CTNNB1] by phosphorylation.
* 126872404 [CTNNB1] activates 126867287 [TCF7L2].
* 126867287 [TCF7L2] induces expression of Myc, Jra and CycD.
* Notum inhibits Wnt10 group.
* Pka-C1/126869197 [PKA] binds Psn.
* Pka-C1/126869197 [PKA] inhibits 126866102 [GSK3B].
* Pka-C1/126869197 [PKA] phosphorylates 126872404 [CTNNB1].
* Psn activates 126872404 [CTNNB1].
* CkIalpha binds Axn and 126872404 [CTNNB1].
* Axn binds 126869578 [CSNK1E], dsh, 126866102 [GSK3B], 126873802 [APC] and 126872404 [CTNNB1].
* 126873802 [APC] binds 126872404 [CTNNB1] and dsh.
* 126871651 [MAP3K7] phosphorylates nmo.
* nmo inhibits 126867287 [TCF7L2] by phosphorylation.
* Sirt1 inhibits 126872404 [CTNNB1].
* pont binds 126867287 [TCF7L2] and 126872404 [CTNNB1].
* Med activates 126867287 [TCF7L2].
* 126868179 [EP300] binds 126867287 [TCF7L2].
* shf inhibits Wnt10 group.
* 126872275 [BAMBI] activates arr and fz2/fz by binding.
* 126872275 [BAMBI] activates dsh.
* 126873553 [APCDD1] inhibits Wnt10 group and arr.
* nkd activates dsh.
* nkd inhibits dsh.
* dsh acts indirectly on Mtl/Rac1/126867847 [RAC1].
* dsh binds Vang and 126864386 [PRICKLE].
* 126864386 [PRICKLE] binds Vang.
* Mtl/Rac1/126867847 [RAC1] activates bsk.
* 126873802 [APC] binds SkpA.
* SkpA binds 126866888 [TBL1].
* 126866888 [TBL1] binds 126873802 [APC].
* 126866888 [TBL1] ubiquitinates 126872404 [CTNNB1].
* 126868568 [SIAH1] binds 126865173 [CACYBP] and 126872404 [CTNNB1].
* 126865173 [CACYBP] binds SkpA.
* slmb ubiquitinates 126872404 [CTNNB1].
* slmb binds SkpA.
* SkpA binds Cul1.
* Cul1 binds Roc1a.
* CtBP inhibits 126867287 [TCF7L2].
* gro/126875370 [GRO]/126878350 [GRO] inhibits 126867287 [TCF7L2].
* p120ctn inhibits 126867287 [TCF7L2].
* Rho1 acts indirectly on bsk.
* Rho1 dissociates from DAAM.
* DAAM binds dsh.
* 126875236 [WNT11] activates fz2/fz.
* fz2/fz binds dlp, Ror/126865957 [ROR1] and dnt/126866697 [RYK].
* 126865959 [WNT5] activates fz2/fz.
* fz2/fz acts indirectly on Plc21C/126865967 [PLCB]/126868924 [PLCB].
* Plc21C/126865967 [PLCB]/126868924 [PLCB] is linked to CaMKII, 126867311 [PPP3C]/126863668 [PPP3R] and Pkc53E via Calcium cation.

[Genes]
* por (126869602): protein-serine O-palmitoleoyltransferase porcupine isoform X1 [K00181; EC 2.3.1.250]
* wg (126869500): protein Wnt-1 [K03209]
* 126864495: protein Wnt-1-like [K00408]
* 126865959: protein Wnt-5b-like [K00444]
* 126869491: protein Wnt-6-like isoform X1 [K00445]
* Wnt10 (126869494): protein Wnt-10b [K01357]
* 126875236: protein Wnt-11b-1-like isoform X1 [K01384]
* Notum (126869730): palmitoleoyl-protein carboxylesterase NOTUM [K19882; EC 3.1.1.98]
* shf (126871805): protein shifted [K01691]
* dally (126864413): division abnormally delayed protein [K02306]
* rk (126870863): lutropin-choriogonadotropic hormone receptor isoform X1 [K08399]
* fz (126864382): frizzled-7-B [K02432]
* fz2 (126866795): frizzled-2-like [K02375]
* arr (126875160): low-density lipoprotein receptor-related protein 6 [K03068]
* 126872275: BMP and activin membrane-bound inhibitor homolog [K10162]
* 126873553: protein APCDD1-like [K25812]
* 126869578: casein kinase I-like isoform X1 [K08960; EC 2.7.11.1]
* dsh (126872361): segment polarity protein dishevelled homolog DVL-3 isoform X1 [K02353]
* CkIIalpha (126863880): casein kinase II subunit alpha isoform X1 [K03097; EC 2.7.11.1]
* CkIIbeta (126865286): casein kinase II subunit beta isoform X1 [K03115]
* nkd (126863746): protein naked cuticle homolog [K03213]
* 126866102: glycogen synthase kinase-3 beta-like isoform X1 [K03083; EC 2.7.11.26]
* 126872404: armadillo segment polarity protein isoform X1 [K02105]
* Axn (126863613): axin isoform X1 [K02157]
* 126873802: uncharacterized protein LOC126873802 isoform X1 [K02085]
* CkIalpha (126870637): casein kinase I [K08957; EC 2.7.11.1]
* 126867287: uncharacterized protein LOC126867287 isoform X1 [K04491]
* Cby (126873170): protein chibby homolog 1 [K23402]
* 126869967: colorectal mutant cancer protein isoform X1 [K26734]
* Sirt1 (126867653): NAD-dependent protein deacetylase sirtuin-1 isoform X1 [K11411; EC 2.3.1.286]
* CtBP (126874119): C-terminal-binding protein isoform X1 [K04496; EC 1.1.1.428]
* gro (126874448): protein groucho isoform X1 [K04497]
* 126875370: protein groucho-like [K04497]
* 126878350: protein groucho-like isoform X1 [K04497]
* p120ctn (126863941): catenin delta-2 isoform X1 [K23491]
* 126868179: histone acetyltransferase p300 isoform X1 [K04498; EC 2.3.1.48]
* pont (126874186): ruvB-like 1 [K04499; EC 5.6.2.4]
* Med (126869971): mothers against decapentaplegic homolog 4 isoform X1 [K04501]
* Smox (126869670): mothers against decapentaplegic homolog 3 [K23605]
* 126871651: mitogen-activated protein kinase kinase kinase 7-like [K04427; EC 2.7.11.25]
* nmo (126864649): serine/threonine-protein kinase NLK [K04468; EC 2.7.11.24]
* Myc (126864179): transcriptional regulator Myc-2-like [K04377]
* Jra (126865780): transcription factor Jun [K04448]
* CycD (126873985): G1/S-specific cyclin-D2 [K10151]
* Psn (126871912): presenilin-1 isoform X1 [K04505; EC 3.4.23.-]
* Pka-C1 (126868940): cAMP-dependent protein kinase catalytic subunit 1 [K04345; EC 2.7.11.11]
* 126869197: cAMP-dependent protein kinase catalytic subunit 1-like [K04345; EC 2.7.11.11]
* 126868568: E3 ubiquitin-protein ligase SIAH1-like [K04506; EC 2.3.2.27]
* 126865173: calcyclin-binding protein [K04507]
* SkpA (126868213): S-phase kinase-associated protein 1 [K03094]
* 126866888: F-box-like/WD repeat-containing protein TBL1XR1 [K04508]
* slmb (126870281): beta-TrCP isoform X1 [K03362]
* Cul1 (126873155): cullin-1 [K03347]
* Roc1a (126868869): RING-box protein 1A isoform X1 [K03868; EC 2.3.2.32]
* stan (126871129): protocadherin-like wing polarity protein stan isoform X1 [K04600]
* Vang (126868470): vang-like protein 2 [K04510]
* 126864386: prickle planar cell polarity protein 3-like isoform X1 [K04511]
* dgo (126870901): ankyrin repeat domain-containing protein 6 isoform X1 [K21435]
* DAAM (126866080): disheveled-associated activator of morphogenesis 1 isoform X1 [K04512]
* Rho1 (126869617): ras-like GTP-binding protein Rho1 isoform X1 [K04513]
* 126867847: ras-like GTP-binding protein RhoL isoform X1 [K04392]
* Mtl (126867926): ras-related C3 botulinum toxin substrate 1 [K04392]
* Rac1 (126875103): ras-related protein Rac1 [K04392]
* bsk (126864378): uncharacterized protein LOC126864378 isoform X1 [K04440; EC 2.7.11.24]
* dlp (126865675): glypican-4 isoform X1 [K08110]
* 126865957: muscle, skeletal receptor tyrosine protein kinase-like isoform X1 [K05122; EC 2.7.10.1]
* Ror (126873695): tyrosine-protein kinase transmembrane receptor Ror isoform X1 [K05122; EC 2.7.10.1]
* 126866697: tyrosine-protein kinase Drl [K05128; EC 2.7.10.1]
* dnt (126867119): tyrosine-protein kinase Drl-like [K05128; EC 2.7.10.1]
* 126865967: 1-phosphatidylinositol 4,5-bisphosphate phosphodiesterase-like isoform X1 [K05858; EC 3.1.4.11]
* Plc21C (126867849): 1-phosphatidylinositol 4,5-bisphosphate phosphodiesterase classes I and II isoform X1 [K05858; EC 3.1.4.11]
* 126868924: 1-phosphatidylinositol 4,5-bisphosphate phosphodiesterase-like [K05858; EC 3.1.4.11]
* CaMKII (126867306): calcium/calmodulin-dependent protein kinase type II alpha chain isoform X1 [K04515; EC 2.7.11.17]
* 126867311: serine/threonine-protein phosphatase 2B catalytic subunit 3-like isoform X1 [K04348; EC 3.1.3.16]
* 126863668: calcineurin subunit B type 2 [K06268]
* Pkc53E (126863859): protein kinase C, brain isozyme isoform X1 [K02677; EC 2.7.11.13]

Name of this pathway: Wnt signaling pathway - Bombus huntii (Hunt bumble bee)
KEGG pathway bhun04310
Class: Environmental Information Processing > Signal transduction
